Organism: Leminorella richardii. Proteins placed by automatic annotation (unreviewed entries).

Sub-pathway: 2,5-dioxopentanoate from D-glucarate
Step 1 of 2: glucarate dehydratase (EC 4.2.1.40). Genes: gudD (NCTC12151_02557, A0A2X4V6I6)
  D-glucarate = 5-dehydro-4-deoxy-D-glucarate + H2O [RHEA:14573]

Pathway: D-glucarate degradation (carbohydrate acid metabolism) in Leminorella richardii.
